Photosynthesis > CAM/C4 photosynthesis > NAD-dependent malate dehydrogenase
Arabidopsis thaliana, MapMan bin assignment (PLAZA 5.0)

Identifier: 1.4.2
Parent bin: Photosynthesis > CAM/C4 photosynthesis

Genes assigned to this bin (3):
- c-NAD-MDH1 (Lactate/malate dehydrogenase family protein)
- c-NAD-MDH3 (Lactate/malate dehydrogenase family protein)
- c-NAD-MDH2 (Lactate/malate dehydrogenase family protein)
